EMBL GEMs Bacillus oceanisediminis 2691: Nitrogen metabolism
Organism: Bacillus oceanisediminis 2691
6 reactions and 3 genes.
The model file names no subsystems; reactions are grouped by the subsystem or pathway that their identifiers have in BiGG, VMH, KEGG or MetaCyc, so a group may be only a fragment of its pathway.

- Allantoin + H2O → Allantoate + H+ in the cytosol. Allantoinase (EC 3.5.2.5), encoded by WP_019379981.1 or WP_019383471.1.
- Menaquinol 8 [cytosol] + Nitrate [periplasm] → Menaquinone 8 [cytosol] + H2O [periplasm] + Nitrite [periplasm]. Nitrate reductase (Menaquinol-8) (periplasm) (EC 1.7.99.4), no gene assigned.
- 3 Ubiquinol-8 [cytosol] + 2 H+ [periplasm] + Nitrite [periplasm] → 3 Ubiquinone-8 [cytosol] + 2 H2O [periplasm] + Ammonium [periplasm]. Nitrite Reductase (Ubiquinole-8, periplasm), no gene assigned.
- NADH + 2 Nitric oxide + 2 O2 → H+ + NAD+ + 2 Nitrate in the cytosol. Nitric oxide dioxygenase (EC 1.14.12.17), encoded by WP_019381716.1.
- NADPH + 2 Nitric oxide + 2 O2 → H+ + NADP+ + 2 Nitrate in the cytosol. Nitric oxide dioxygenase (EC 1.14.12.17), encoded by WP_019381716.1.
- Oxalureate + Phosphate → Carbamoyl phosphate + Oxamate in the cytosol. Oxamate transcarbamoylase (EC 2.1.3.5), no gene assigned.

Genes: WP_019379981.1, WP_019383471.1, WP_019381716.1